Organism: Heterocephalus glaber
Source: Rat Genome Database Pathway Ontology annotations
Evidence codes: ISO sequence orthology

Genes annotated directly (18):
- Gapdh (glyceraldehyde-3-phosphate dehydrogenase): ISO from SMPDB
- Got1 (glutamic-oxaloacetic transaminase 1): ISO PMID:16368075
- Got2 (glutamic-oxaloacetic transaminase 2): ISO from SMPDB; ISO PMID:16368075
- Gpd1 (glycerol-3-phosphate dehydrogenase 1): ISO from SMPDB; ISO PMID:16368075
- Gpd2 (glycerol-3-phosphate dehydrogenase 2): ISO from SMPDB; ISO PMID:16368075
- Mdh1 (malate dehydrogenase 1): ISO PMID:16368075
- Mdh2 (malate dehydrogenase 2): ISO from SMPDB; ISO PMID:16368075
- Nadk (NAD kinase): ISO PMID:25641397
- Nadk2 (NAD kinase 2, mitochondrial): ISO PMID:25641397
- Nnt (nicotinamide nucleotide transhydrogenase): ISO PMID:20007326
- Slc1a3 (solute carrier family 1 member 3): ISO PMID:16368075
- Slc22a13 (solute carrier family 22 member 13): ISO PMID:25837229
- Slc25a11 (solute carrier family 25 member 11): ISO from SMPDB
- Slc25a12 (solute carrier family 25 member 12): ISO from SMPDB; ISO PMID:16368075
- Slc25a13 (solute carrier family 25 member 13): ISO PMID:16368075
- Slc36a4 (solute carrier family 36 member 4): ISO PMID:25837229
- Slc5a8 (solute carrier family 5 member 8): ISO PMID:25837229
- Slc7a5 (solute carrier family 7 member 5): ISO PMID:25837229

Further genes annotated to more specific terms (38):
Aplf, Bst1, Cd38, Macrod1, Macrod2, Nadsyn1, Nampt, Nmnat1, Nmnat2, Nmnat3, Nmrk1, Nmrk2, Oard1, Parg, Parp1, Parp11, Parp12, Parp14, Parp16, Parp2, Parp3, Parp4, Parp6, Parp8, Parp9,
Rnf146, Sirt1, Sirt2, Sirt3, Sirt4, Sirt5, Sirt6, Sirt7, Tiparp, Tnks, Tnks2, Zc3hav1, Znf605

Pathway: nicotinamide adenine dinucleotide metabolic pathway
Those metabolic reactions involved in the synthesis and utilization of nicotinamide adenine dinucleotide (NAD). There are several routes leading to NAD biosynthesis from various sources. NAD, in addition to its well known role as a cofactor in redox reactions, also serves as a substrate for several classes of enzymes.
Identifier: PW:0002580
Synonyms: NAD metabolic pathway
Parent terms: is a metabolic pathway of cofactors, vitamins, nutrients
Child terms with annotated genes: nicotinamide adenine dinucleotide biosynthetic pathway (7); nicotinamide adenine nucleotide utilization pathway (31)
